Organism: Microchloropsis gaditana. Proteins placed by automatic annotation (unreviewed entries).

Other members. Genes: Naga_100331g2 (W7T393), Naga_100063g13 (W7TKR8), Naga_100112g14 (W7TR30), Naga_100028g29 (W7U0R7)

Pathway: fatty acid metabolism (lipid metabolism) in Microchloropsis gaditana.
